Pathway: Glyoxylate and dicarboxylate metabolism - Marinomonas sp. MWYL1
KEGG pathway mmw00630
Organism: Marinomonas sp. MWYL1 (Prokaryotes > Bacteria > other Gammaproteobacteria > Marinomonas)
Genes are placed on KEGG's reference pathway by orthology. The organism may not use every step.
Class: Metabolism > Carbohydrate metabolism

Photorespiration (module M00532, partly present)
Step 1: D-Ribulose 1,5-bisphosphate => 2-Phosphoglycolate + 3-Phospho-D-glycerate. Reaction R03140. No gene is listed for this step.
Step 2: 2-Phosphoglycolate => Glycolate. 2-Phosphoglycolate + H2O <=> Glycolate + Orthophosphate (R01334, EC 3.1.3.18). Catalysed by phosphoglycolate phosphatase: Mmwyl1_1058, Mmwyl1_2240.
Step 3: Glycolate + Oxygen <=> Glyoxylate + Hydrogen peroxide. Reaction R00475. No gene is listed for this step.
Step 4: Hydrogen peroxide => Oxygen. Reaction R00009. No gene is listed for this step.
Step 5: From the product of step 3: Glyoxylate + L-Glutamate => 2-Oxoglutarate + Glycine. Glycine + 2-Oxoglutarate <=> Glyoxylate + L-Glutamate (R00372, EC 2.6.1.44, 2.6.1.-). Catalysed by alanine-glyoxylate transaminase / serine-glyoxylate transaminase / serine-pyruvate transaminase: Mmwyl1_1792; 2-aminoadipate transaminase: Mmwyl1_2869.
- Alternative to step 5: Glyoxylate => Glycine. L-Alanine + Glyoxylate <=> Pyruvate + Glycine (R00369, EC 2.6.1.44, 2.6.1.-). Catalysed by alanine-glyoxylate transaminase / serine-glyoxylate transaminase / serine-pyruvate transaminase: Mmwyl1_1792; 2-aminoadipate transaminase: Mmwyl1_2869.
Step 6: Glycine => L-Serine. 5,10-Methylenetetrahydrofolate + Glycine + H2O <=> Tetrahydrofolate + L-Serine (R00945, EC 2.1.2.1). Catalysed by glycine hydroxymethyltransferase: Mmwyl1_2283.
Step 7: L-Serine + Glyoxylate <=> Hydroxypyruvate + Glycine (R00588, EC 2.6.1.45). Catalysed by alanine-glyoxylate transaminase / serine-glyoxylate transaminase / serine-pyruvate transaminase: Mmwyl1_1792.
Step 8: Hydroxypyruvate => D-Glycerate. D-Glycerate + NAD+ <=> Hydroxypyruvate + NADH + H+ (R01388, EC 1.1.1.29, 1.1.1.81). Catalysed by glycerate dehydrogenase: Mmwyl1_2206; glyoxylate/hydroxypyruvate/2-ketogluconate reductase: Mmwyl1_3708; glyoxylate/hydroxypyruvate reductase: Mmwyl1_3064, Mmwyl1_3293. Alternatively: D-Glycerate + NADP+ <=> Hydroxypyruvate + NADPH + H+ (R01392, EC 1.1.1.79, 1.1.1.81). Catalysed by glyoxylate/hydroxypyruvate/2-ketogluconate reductase: Mmwyl1_3708; glyoxylate/hydroxypyruvate reductase: Mmwyl1_3064, Mmwyl1_3293.
Step 9: D-Glycerate => 3-Phospho-D-glycerate. ATP + D-Glycerate <=> ADP + 3-Phospho-D-glycerate (R01514, EC 2.7.1.31). Catalysed by D-glycerate 3-kinase: Mmwyl1_3783.
Step 10: From the product of step 7: Glycine => Ammonia. Glycine + Tetrahydrofolate + NAD+ <=> 5,10-Methylenetetrahydrofolate + Ammonia + CO2 + NADH + H+ (R01221, EC 1.4.1.27). Catalysed by glycine cleavage system P protein (glycine dehydrogenase): Mmwyl1_2285; dihydrolipoyl dehydrogenase: Mmwyl1_0058, Mmwyl1_2798; glycine cleavage system T protein (aminomethyltransferase): Mmwyl1_2282; glycine cleavage system H protein: Mmwyl1_2284.

Glyoxylate cycle (module M00012, partly present)
Step 1: Acetyl-CoA + Oxaloacetate <=> Citrate. Citrate + CoA <=> Acetyl-CoA + H2O + Oxaloacetate (R00351, EC 2.3.3.1, 2.3.3.5). Catalysed by citrate synthase: Mmwyl1_2805; 2-methylcitrate synthase: Mmwyl1_0924.
Step 2: Citrate <=> cis-Aconitate. Citrate <=> cis-Aconitate + H2O (R01325, EC 4.2.1.3). Catalysed by aconitate hydratase 2 / 2-methylisocitrate dehydratase: Mmwyl1_2097; aconitate hydratase A / 2-methylisocitrate dehydratase: Mmwyl1_1881.
Step 3: cis-Aconitate <=> Isocitrate. Isocitrate <=> cis-Aconitate + H2O (R01900, EC 4.2.1.3). Catalysed by aconitate hydratase 2 / 2-methylisocitrate dehydratase: Mmwyl1_2097; aconitate hydratase A / 2-methylisocitrate dehydratase: Mmwyl1_1881.
Step 4: Isocitrate => Glyoxylate. Isocitrate <=> Succinate + Glyoxylate (R00479, EC 4.1.3.1). Catalysed by isocitrate/methylisocitrate lyase: Mmwyl1_1180.
Step 5: Acetyl-CoA + Glyoxylate <=> (S)-Malate. (S)-Malate + CoA <=> Acetyl-CoA + H2O + Glyoxylate (R00472, EC 2.3.3.9). Catalysed by malate synthase: Mmwyl1_1179.
Step 6: (S)-Malate <=> Oxaloacetate. Reaction R00342. No gene is listed for this step.

Further reactions
- Acetyl-CoA => Acetoacetyl-CoA. 2 Acetyl-CoA <=> CoA + Acetoacetyl-CoA (R00238, EC 2.3.1.9). Catalysed by acetyl-CoA C-acetyltransferase: Mmwyl1_3053, Mmwyl1_4182.
- (R)-3-Hydroxybutanoyl-CoA => Crotonoyl-CoA. (R)-3-Hydroxybutanoyl-CoA <=> Crotonoyl-CoA + H2O (R03027, EC 4.2.1.55). Catalysed by 3-hydroxybutyryl-CoA dehydratase: Mmwyl1_2239.
- Formate <=> CO2. Formate + NAD+ <=> H+ + CO2 + NADH (R00519, EC 1.17.1.9). Catalysed by formate dehydrogenase major subunit: Mmwyl1_2274; formate dehydrogenase iron-sulfur subunit: Mmwyl1_2275; formate dehydrogenase subunit delta: Mmwyl1_2273; formate dehydrogenase subunit gamma: Mmwyl1_2276.
- Glycolate <=> Glyoxylate. Glycolate + NADP+ <=> Glyoxylate + NADPH + H+ (R00465, EC 1.1.1.79). Catalysed by glyoxylate/hydroxypyruvate/2-ketogluconate reductase: Mmwyl1_3708; glyoxylate/hydroxypyruvate reductase: Mmwyl1_3064, Mmwyl1_3293.
- Glycolate <=> Glyoxylate. Glycolate + NAD+ <=> Glyoxylate + NADH + H+ (R00717, EC 1.1.1.29). Catalysed by glycerate dehydrogenase: Mmwyl1_2206.
- L-Glutamate => L-Glutamine. ATP + L-Glutamate + Ammonia <=> ADP + Orthophosphate + L-Glutamine (R00253, EC 6.3.1.2). Catalysed by glutamine synthetase: Mmwyl1_0736, Mmwyl1_3517, Mmwyl1_3524.
- D-Glycerate => 2-Phospho-D-glycerate. D-Glycerate + ATP <=> 2-Phospho-D-glycerate + ADP (R08572, EC 2.7.1.165). Catalysed by glycerate 2-kinase: Mmwyl1_0248.
- Acetate => Acetyl-CoA. ATP + Acetate + CoA <=> AMP + Diphosphate + Acetyl-CoA (R00235, EC 6.2.1.1). Catalysed by acetyl-CoA synthetase: Mmwyl1_3006.
- 4-Hydroxy-2-oxoglutarate <=> Pyruvate + Glyoxylate (R00470, EC 4.1.3.42). Catalysed by 2-dehydro-3-deoxyphosphogluconate aldolase / (4S)-4-hydroxy-2-oxoglutarate aldolase: Mmwyl1_0212, Mmwyl1_1039.
- N-Formylderivatives => Formate. N-Formyl-L-glutamate + H2O <=> Formate + L-Glutamate (R00525, EC 3.5.1.68). Catalysed by N-formylglutamate deformylase: Mmwyl1_3899.
- N-Formylderivatives => Formate. 10-Formyltetrahydrofolate + H2O <=> Formate + Tetrahydrofolate (R00944, EC 3.5.1.10). Catalysed by formyltetrahydrofolate deformylase: Mmwyl1_1740, Mmwyl1_2756.
- meso-Tartaric acid <=> 2-Hydroxy-3-oxosuccinate. meso-Tartaric acid + NAD+ <=> 2-Hydroxy-3-oxosuccinate + NADH + H+ (R02545, EC 1.1.1.93). Catalysed by tartrate dehydrogenase/decarboxylase / D-malate dehydrogenase: Mmwyl1_3080.
- (R,R)-Tartaric acid <=> 2-Hydroxy-3-oxosuccinate. (R,R)-Tartaric acid + NAD+ <=> 2-Hydroxy-3-oxosuccinate + NADH + H+ (R06180, EC 1.1.1.93). Catalysed by tartrate dehydrogenase/decarboxylase / D-malate dehydrogenase: Mmwyl1_3080.

Modules complete in this genome
- Glycine cleavage system (M00621)
